Pentose phosphate pathway in Tepidibacter formicigenes DSM 15518

Class: Carbohydrate degradation. Proteins placed by automatic annotation (unreviewed entries).

Sub-pathway: D-glyceraldehyde 3-phosphate and beta-D-fructose 6-phosphate from D-ribose 5-phosphate and D-xylulose 5-phosphate (non-oxidative stage)
Step 2 of 3: transaldolase (EC 2.2.1.2). Genes: tal (SAMN02744037_01000, A0A1M6MP59)
  D-sedoheptulose 7-phosphate + D-glyceraldehyde 3-phosphate = D-erythrose 4-phosphate + beta-D-fructose 6-phosphate [RHEA:17053]
